Organism: Tepidiphilus thermophilus. Proteins placed by automatic annotation (unreviewed entries).

Sub-pathway: AMP from IMP
Step 1 of 2: adenylosuccinate synthase (EC 6.3.4.4). Genes: purA (Ga0061068_1203, A0A0K6IY96)
  IMP + L-aspartate + GTP = N(6)-(1,2-dicarboxyethyl)-AMP + GDP + phosphate + 2 H(+) [RHEA:15753]
Step 2 of 2: adenylosuccinate lyase (EC 4.3.2.2). Genes: Ga0061068_101271 (A0A0K6IQ55)
  N(6)-(1,2-dicarboxyethyl)-AMP = fumarate + AMP [RHEA:16853]
  (2S)-2-[5-amino-1-(5-phospho-beta-D-ribosyl)imidazole-4-carboxamido]succinate = 5-amino-1-(5-phospho-beta-D-ribosyl)imidazole-4-carboxamide + fumarate [RHEA:23920]

Pathway: AMP biosynthesis via de novo pathway (purine metabolism) in Tepidiphilus thermophilus.
